Glycerol degradation via glycerol kinase pathway in Antrihabitans stalactiti

Class: Polyol metabolism. Proteins placed by automatic annotation (unreviewed entries).

Sub-pathway: sn-glycerol 3-phosphate from glycerol
Step 1 of 1: glycerol kinase (EC 2.7.1.30). Genes: glpK (FGL95_13875, A0A848KHD4)
  glycerol + ATP = sn-glycerol 3-phosphate + ADP + H(+) [RHEA:21644]
